# Cell wall organisation > pectin > modification and degradation > pectin-dependent cell adhesion > fucosyl transferase (FRB)

Organism: Spirodela polyrhiza
Source: MapMan bin assignment (MapMan store resource 545)

Genes assigned to this bin (3):
- spipo15g0046900
- spipo23g0007500
- spipo29g0028700

Identifier: 21.3.5.5.4
Parent bin: Cell wall organisation > pectin > modification and degradation > pectin-dependent cell adhesion
